Propanoate degradation in Mammaliicoccus stepanovicii

Class: Organic acid metabolism. Proteins placed by automatic annotation (unreviewed entries).

Member: aconitate hydratase (EC 4.2.1.3); 2-methylisocitrate dehydratase (EC 4.2.1.99). Genes: citB (SAMEA4384403_01438, A0A239ZDQ5)
  citrate = D-threo-isocitrate [RHEA:10336]
  (2S,3R)-3-hydroxybutane-1,2,3-tricarboxylate = 2-methyl-cis-aconitate + H2O [RHEA:17941]
